Organism: Fragaria vesca
Source: PlantRegMap
Method: promoter motif matches that lie in conserved elements or pass the FunTFBS conservation filter

Targets with a functional binding site (FunTFBS) (13):
gene18977-v1.0-hybrid, gene08819-v1.0-hybrid, gene10413-v1.0-hybrid, gene08507-v1.0-hybrid, gene09450-v1.0-hybrid, gene22028-v1.0-hybrid, gene19496-v1.0-hybrid, gene03703-v1.0-hybrid, gene00995-v1.0-hybrid, gene31929-v1.0-hybrid, gene05838-v1.0-hybrid, gene00256-v1.0-hybrid, gene32190-v1.0-hybrid

Targets with a motif in a conserved element (41):
gene20091-v1.0-hybrid, gene31174-v1.0-hybrid, gene01601-v1.0-hybrid, gene14635-v1.0-hybrid, gene32087-v1.0-hybrid, gene15709-v1.0-hybrid, gene01309-v1.0-hybrid, gene09067-v1.0-hybrid, gene27489-v1.0-hybrid, gene00717-v1.0-hybrid, gene34781-v1.0-hybrid, gene29450-v1.0-hybrid, gene30964-v1.0-hybrid, gene13035-v1.0-hybrid, gene13306-v1.0-hybrid, gene08057-v1.0-hybrid, gene12228-v1.0-hybrid, gene15490-v1.0-hybrid, gene24570-v1.0-hybrid, gene11422-v1.0-hybrid, gene16199-v1.0-hybrid, gene17619-v1.0-hybrid, gene23694-v1.0-hybrid, gene23898-v1.0-hybrid, gene03954-v1.0-hybrid,
gene30422-v1.0-hybrid, gene03610-v1.0-hybrid, gene09872-v1.0-hybrid, gene05608-v1.0-hybrid, gene18593-v1.0-hybrid, gene00716-v1.0-hybrid, gene10688-v1.0-hybrid, gene11950-v1.0-hybrid, gene28086-v1.0-hybrid, gene27001-v1.0-hybrid, gene12818-v1.0-hybrid, gene29405-v1.0-hybrid, gene08554-v1.0-hybrid, gene14687-v1.0-hybrid, gene16519-v1.0-hybrid, gene31100-v1.0-hybrid

Regulon: gene17765-v1.0-hybrid targets
